Fatty acid beta-oxidation in Bradyrhizobium centrolobii

Class: Lipid metabolism. Proteins placed by automatic annotation (unreviewed entries).

Member: long-chain-acyl-CoA dehydrogenase (EC 1.3.8.8); medium-chain acyl-CoA dehydrogenase (EC 1.3.8.7). Genes: fadE (AYJ54_04345, A0A176YAN2)
  a long-chain 2,3-saturated fatty acyl-CoA + oxidized [electron-transfer flavoprotein] + H(+) = a long-chain (2E)-enoyl-CoA + reduced [electron-transfer flavoprotein] [RHEA:17721]
  a medium-chain 2,3-saturated fatty acyl-CoA + oxidized [electron-transfer flavoprotein] + H(+) = a medium-chain (2E)-enoyl-CoA + reduced [electron-transfer flavoprotein] [RHEA:14477]
Member: 3-hydroxyacyl-CoA dehydrogenase (EC 1.1.1.35). Genes: AYJ54_04335 (A0A176YAL3), AYJ54_41710 (A0A176Z509), AYJ54_38540 (A0A176Z5M8)
  a (3S)-3-hydroxyacyl-CoA + NAD(+) = a 3-oxoacyl-CoA + NADH + H(+) [RHEA:22432]
Other members. Genes: AYJ54_27590 (A0A176YB34), AYJ54_39155 (A0A176Z576)
